Protoheme biosynthesis in Gordonia spumicola

Class: Porphyrin-containing compound metabolism. Proteins placed by automatic annotation (unreviewed entries).

Member: coproporphyrin ferrochelatase (EC 4.99.1.9). Genes: hemH (nbrc107696_32460, A0A7I9VCT3)
  Fe-coproporphyrin III + 2 H(+) = coproporphyrin III + Fe(2+) [RHEA:49572]
